DUMP biosynthesis in Meira miltonrushii

Class: Pyrimidine metabolism. Proteins placed by automatic annotation (unreviewed entries).

Sub-pathway: dUMP from dCTP (dUTP route)
Step 2 of 2: dUTP diphosphatase (EC 3.6.1.23). Genes: FA14DRAFT_164841 (A0A316V764), FA14DRAFT_131051 (A0A316VK46)
  dUTP + H2O = dUMP + diphosphate + H(+) [RHEA:10248]
